A KEGG organism pathway
Organism: Myotis lucifugus (little brown bat) (Eukaryotes > Animals > Mammals > Chiroptera)
Projected from a reference pathway through KEGG orthologs, so not all of it need apply to this organism.

Reactions:
- Ammonia => Carbamoyl phosphate. 2 ATP + Ammonia + CO2 + H2O <=> 2 ADP + Orthophosphate + Carbamoyl phosphate (R00149, EC 6.3.4.16). Catalysed by carbamoyl-phosphate synthase (ammonia): CPS1 (102436612).
- Ammonia => L-Glutamine. ATP + L-Glutamate + Ammonia <=> ADP + Orthophosphate + L-Glutamine (R00253, EC 6.3.1.2). Catalysed by glutamine synthetase: GLUL (102434487).
- L-Glutamate <=> Ammonia. L-Glutamate + NAD+ + H2O <=> 2-Oxoglutarate + Ammonia + NADH + H+ (R00243, EC 1.4.1.3). Catalysed by glutamate dehydrogenase (NAD(P)+): GLUD1 (102420167).
- L-Glutamate <=> Ammonia. L-Glutamate + NADP+ + H2O <=> 2-Oxoglutarate + Ammonia + NADPH + H+ (R00248, EC 1.4.1.3). Catalysed by glutamate dehydrogenase (NAD(P)+): GLUD1.
- CO2 => HCO3-. HCO3- + H+ <=> CO2 + H2O (R10092, EC 4.2.1.1). Catalysed by carbonic anhydrase: CA5B (102419811), CA3 (102420200), 102420510, CA12 (102423595), CA5A (102424015), CA6 (102424915), CA9 (102428010), CA7 (102429229), CA14 (102430642), CA8 (102436944); carbonic anhydrase 2: 102436958; carbonic anhydrase 4: CA4 (102421384).

Compounds on the reference map, across all species:
Oxygen; CO2; Ammonia; L-Glutamate; Formate; L-Glutamine; Nitrite; Carbamoyl phosphate; Hydroxylamine; Nitrate; HCO3-; Formamide; Nitric oxide; Nitrogen; Nitrile; Nitrous oxide; Cyanate; Carbamate; Hydrazine; Nitroalkane

Name of this pathway: Nitrogen metabolism - Myotis lucifugus (little brown bat)
KEGG pathway mlf00910
Class: Metabolism > Energy metabolism

The biological process of the nitrogen cycle is a complex interplay among different microorganisms catalyzing different reactions, where nitrogen is found in various oxidation states ranging from +5 in nitrate to -3 in ammonia. The core nitrogen cycle involves four reduction pathways and two oxidation pathways. Nitrogen fixation is the process of reducing atmospheric molecular nitrogen to ammonia, a biologically useful reduced form incorporated into amino acids and other vital compounds. The ability of fixing atmospheric nitrogen by the nitrogenase enzyme complex is present in restricted prokaryotes (diazotrophs). The other reduction pathways are assimilatory nitrate reduction and dissimilatory nitrate reduction both for conversion to ammonia, and denitrification. Denitrification is a respiration in which nitrate or nitrite is reduced as a terminal electron acceptor under low oxygen or anoxic conditions, producing gaseous nitrogen compounds (N2, NO and N2O) to the atmosphere. The two oxidation pathways are nitrification and anaerobic ammonium oxidation (anammox). Nitrification is the oxidation of ammonia (NH3) with oxygen into nitrite followed by the oxidation of nitrite into nitrate. The first step is performed by ammonia-oxidizing microorganisms (e.g., Nitrosomonas and Nitrosococcus) and the second step by nitrite-oxidizing microorganisms (e.g., Nitrobacter). Anammox is a biochemical process of oxidizing ammonium (NH4+) into dinitrogen gas (N2) using nitrite as an electron acceptor. It occurs in the anammoxosome, a membrane bound compartment inside the cytoplasm, of anammox bacteria (e.g., Planctomycetes).

Related pathways:
- Arginine biosynthesis; Alanine, aspartate and glutamate metabolism; Glyoxylate and dicarboxylate metabolism
